One subsystem of EMBL GEMs Jeotgalibacillus campisalis SF 57, a genome-scale metabolic model of Jeotgalibacillus campisalis SF 57: 18 reactions and 18 genes.
The model file names no subsystems; reactions are grouped by the subsystem or pathway that their identifiers have in BiGG, VMH, KEGG or MetaCyc, so a group may be only a fragment of its pathway.

1. Anthranilate phosphoribosyltransferase, EC 2.4.2.18
   Anthranilate + 5-Phospho-alpha-D-ribose 1-diphosphate → Diphosphate + N-(5-Phospho-D-ribosyl)anthranilate  (cytosol)

2. Phosphoribosylanthranilate isomerase (irreversible), EC 5.3.1.24
   N-(5-Phospho-D-ribosyl)anthranilate → 1-(2-Carboxyphenylamino)-1-deoxy-D-ribulose 5-phosphate  (cytosol)
   Genes: WP_041057851.1 or WP_041057854.1

3. Indole-3-glycerol-phosphate synthase, EC 4.1.1.48
   1-(2-Carboxyphenylamino)-1-deoxy-D-ribulose 5-phosphate + H+ → C'-(3-Indolyl)-glycerol 3-phosphate + CO2 + H2O  (cytosol)
   Genes: WP_041057854.1

4. Tryptophan synthase (indoleglycerol phosphate), EC 4.2.1.20
   C'-(3-Indolyl)-glycerol 3-phosphate + L-Serine → Glyceraldehyde 3-phosphate + H2O + L-Tryptophan  (cytosol)
   Genes: WP_041057848.1 and WP_041057850.1

5. Tryptophan synthase (indoleglycerol phosphate), EC 4.2.1.20
   C'-(3-Indolyl)-glycerol 3-phosphate → Glyceraldehyde 3-phosphate + Indole  (cytosol)
   Genes: WP_041057848.1

6. Tryptophan synthase (indole), EC 4.2.1.20
   Indole + L-Serine → H2O + L-Tryptophan  (cytosol)
   Genes: WP_041057850.1

7. 3-deoxy-D-arabino-heptulosonate 7-phosphate synthetase, EC 2.5.1.54
   D-Erythrose 4-phosphate + H2O + Phosphoenolpyruvate → 2-Dehydro-3-deoxy-D-arabino-heptonate 7-phosphate + Phosphate  (cytosol)
   Genes: WP_041060163.1

8. 3-dehydroquinate synthase, EC 4.2.3.4
   2-Dehydro-3-deoxy-D-arabino-heptonate 7-phosphate → 3-Dehydroquinate + Phosphate  (cytosol)
   Genes: WP_041058010.1

9. 3-dehydroquinate dehydratase, irreversible, EC 4.2.1.10
   3-Dehydroquinate → 3-Dehydroshikimate + H2O  (cytosol)
   Genes: WP_041059211.1

10. Shikimate dehydrogenase, EC 1.1.1.282
   3-Dehydroshikimate + H+ + NADPH ⇌ NADP+ + Shikimate  (cytosol)
   Genes: WP_084215622.1

11. Shikimate kinase, EC 2.7.1.71
   ATP + Shikimate → ADP + H+ + Shikimate 5-phosphate  (cytosol)
   Genes: WP_052477089.1

12. 3-phosphoshikimate 1-carboxyvinyltransferase, EC 2.5.1.19
   Phosphoenolpyruvate + Shikimate 5-phosphate ⇌ 5-O-(1-Carboxyvinyl)-3-phosphoshikimate + Phosphate  (cytosol)
   Genes: WP_041058004.1

13. Chorismate synthase, EC 4.2.3.5
   5-O-(1-Carboxyvinyl)-3-phosphoshikimate → Chorismate + Phosphate  (cytosol)
   Genes: WP_041058012.1

14. Chorismate mutase, EC 5.4.99.5
   Chorismate → Prephenate  (cytosol)
   Genes: WP_041058008.1 or WP_041059665.1 or WP_041060163.1

15. Prephenate dehydrogenase, EC 1.3.1.12
   NAD+ + Prephenate → 3-(4-Hydroxyphenyl)pyruvate + CO2 + NADH  (cytosol)
   Genes: WP_041058005.1

16. Tyrosine transaminase, EC 2.6.1.1, 2.6.1.5, 2.6.1.57
   2-Oxoglutarate + L-Tyrosine ⇌ 3-(4-Hydroxyphenyl)pyruvate + L-Glutamate  (cytosol)
   Genes: WP_041057806.1 or WP_041058006.1 or WP_041061025.1

17. Phenylalanine transaminase, EC 2.6.1.9
   2-Oxoglutarate + L-Phenylalanine ⇌ L-Glutamate + Phenylpyruvate  (cytosol)
   Genes: WP_041057806.1 or WP_041058006.1 or WP_041061025.1

18. Prephenate dehydratase, EC 4.2.1.91
   H+ + Prephenate → CO2 + H2O + Phenylpyruvate  (cytosol)
   Genes: WP_041059661.1

Genes: WP_041058008.1, WP_041059665.1, WP_041060163.1, WP_041058012.1, WP_041058010.1, WP_041059211.1, WP_041057854.1, WP_041057806.1, WP_041058006.1, WP_041061025.1, WP_041058005.1, WP_041059661.1, WP_041057851.1, WP_041058004.1, WP_084215622.1, WP_052477089.1, WP_041057848.1, WP_041057850.1

Subsystem: Tyrosine, Tryptophan, and Phenylalanine Metabolism